One subsystem of EMBL GEMs Microvirga guangxiensis CGMCC 1 7666, a genome-scale metabolic model of Microvirga guangxiensis CGMCC 1 7666: 7 reactions and 8 genes.
The model file names no subsystems; reactions are grouped by the subsystem or pathway that their identifiers have in BiGG, VMH, KEGG or MetaCyc, so a group may be only a fragment of its pathway.

reaction | equation | compartment | EC | gene rule | PMID
Allantoinase | Allantoin + H2O → Allantoate + H+ | cytosol | 3.5.2.5 | WP_091134213.1 or WP_091136013.1 | -
GLYCL 2 | CO2 + 5,10-Methylenetetrahydrofolate + NADH + Ammonium → Glycine + NAD+ + 5,6,7,8-Tetrahydrofolate | cytosol | 2.1.2.10 | WP_091135329.1 | -
Carboxylic acid dissociation | CO2 + H2O ⇌ Carbonic acid | cytosol | - | WP_091130351.1 | -
Ferredoxin-nitrate reductase | 2 H+ + Nitrate + 2 Reduced ferredoxin → H2O + Nitrite + 2 Oxidized ferredoxin | cytosol | 1.7.7.2 | WP_091135722.1 | -
Nitrate reductase (Ubiquinol-8) | Ubiquinol-8 [cytosol] + Nitrate [periplasm] → Ubiquinone-8 [cytosol] + H2O [periplasm] + Nitrite [periplasm] | several | - | WP_091135962.1 and WP_091135966.1 and WP_091136413.1 | -
Nitrate reductase (Menaquinol-8) (periplasm) | Menaquinol 8 [cytosol] + Nitrate [periplasm] → Menaquinone 8 [cytosol] + H2O [periplasm] + Nitrite [periplasm] | several | 1.7.99.4 | WP_091135962.1 and WP_091135966.1 and WP_091136413.1 | -
Ureidoglycolate hydrolase | 2 H+ + H2O + (-)-Ureidoglycolate → CO2 + Glyoxylate + 2 Ammonium | cytosol | 3.5.3.19 | - | -

Genes: WP_091134213.1, WP_091136013.1, WP_091135329.1, WP_091130351.1, WP_091135722.1, WP_091135962.1, WP_091135966.1, WP_091136413.1

Subsystem: Nitrogen metabolism